DNA replication in Ichthyenterobacterium magnum

Class: Genetic information processing. Proteins placed by automatic annotation (unreviewed entries).

Member: ribonucleoside-diphosphate reductase (EC 1.17.4.1). Genes: BXY80_1118 (A0A420DXP3)
  a 2'-deoxyribonucleoside 5'-diphosphate + [thioredoxin]-disulfide + H2O = a ribonucleoside 5'-diphosphate + [thioredoxin]-dithiol [RHEA:23252]
Other members. Genes: BXY80_1117 (A0A420DXT1)
